# Phytohormone action > signalling peptides > NCRP (non-cysteine-rich-peptide) category > CIF-peptide activity > TWS-precursor polypeptide (TWS1)

Organism: Arabidopsis thaliana
Source: MapMan bin assignment (MapMan store resource 532)

Genes assigned to this bin (1):
- AT5G01075 (Glycosyl hydrolase family 35 protein)

Identifier: 11.10.1.4.1
Parent bin: Phytohormone action > signalling peptides > NCRP (non-cysteine-rich-peptide) category > CIF-peptide activity
